# Glycerolipid metabolism - Jeotgalibaca ciconiae
KEGG pathway jeh00561
Organism: Jeotgalibaca ciconiae (Prokaryotes > Bacteria > Bacilli > Jeotgalibaca)
The steps and any description are KEGG's general ones. This genome's genes are matched to them by orthology.
Class: Metabolism > Lipid metabolism

## Reactions
- 1-Acyl-sn-glycerol 3-phosphate => Phosphatidate. Phosphatidate + CoA <=> 1-Acyl-sn-glycerol 3-phosphate + Acyl-CoA (R02241, EC 2.3.1.51). Catalysed by 1-acyl-sn-glycerol-3-phosphate acyltransferase: EJN90_12725.
- Glycerol => sn-Glycerol 3-phosphate. ATP + Glycerol <=> ADP + sn-Glycerol 3-phosphate (R00847, EC 2.7.1.30). Catalysed by glycerol kinase: glpK (EJN90_04150).
- Acyl phosphate + sn-Glycerol 3-phosphate => 1-Acyl-sn-glycerol 3-phosphate. Acyl phosphate + sn-Glycerol 3-phosphate <=> 1-Acyl-sn-glycerol 3-phosphate + Orthophosphate (R12241, EC 2.3.1.275). Catalysed by acyl phosphate:glycerol-3-phosphate acyltransferase: plsY (EJN90_12385).
- 1,2-Diacyl-sn-glycerol => Phosphatidate. ATP + 1,2-Diacyl-sn-glycerol <=> ADP + Phosphatidate (R02240, EC 2.7.1.107). Catalysed by diacylglycerol kinase (ATP): EJN90_08390, EJN90_08505.
- Diglucosyldiacylglycerol => Glycerophosphoglycoglycerolipid. Phosphatidylglycerol + Diglucosyldiacylglycerol <=> 1,2-Diacyl-sn-glycerol + Glycerophosphoglycoglycerolipid (R05081, EC 2.7.8.20). Catalysed by lipoteichoic acid synthase: EJN90_08250.
- Digalactosyl-diacylglycerol => 1,2-Diacyl-3-beta-D-galactosyl-sn-glycerol. Digalactosyl-diacylglycerol + H2O <=> 1,2-Diacyl-3-beta-D-galactosyl-sn-glycerol + D-Galactose (R04470, EC 3.2.1.22). Catalysed by alpha-galactosidase: EJN90_02040, EJN90_04850, EJN90_09290, EJN90_09685.
- 1,2-Diacyl-sn-glycerol => 1,2-Diacyl-3-alpha-D-glucosyl-sn-glycerol. UDP-glucose + 1,2-Diacyl-sn-glycerol <=> UDP + 1,2-Diacyl-3-alpha-D-glucosyl-sn-glycerol (R10850, EC 2.4.1.337). Catalysed by 1,2-diacylglycerol 3-alpha-glucosyltransferase: EJN90_10690.
- 1,2-Diacyl-3-alpha-D-glucosyl-sn-glycerol => alpha-Kojibiosyldiacylglycerol. UDP-glucose + 1,2-Diacyl-3-alpha-D-glucosyl-sn-glycerol <=> UDP + alpha-Kojibiosyldiacylglycerol (R05164, EC 2.4.1.208). Catalysed by 1,2-diacylglycerol-3-alpha-glucose alpha-1,2-glucosyltransferase: EJN90_10775.
- alpha-Kojibiosyldiacylglycerol => Glycerophosphoglycoglycerolipid. Phosphatidylglycerol + alpha-Kojibiosyldiacylglycerol <=> 1,2-Diacyl-sn-glycerol + Glycerophosphoglycoglycerolipid (R10849, EC 2.7.8.20). Catalysed by lipoteichoic acid synthase: EJN90_08250.
- D-Glycerate => 2-Phospho-D-glycerate. D-Glycerate + ATP <=> 2-Phospho-D-glycerate + ADP (R08572, EC 2.7.1.165). Catalysed by glycerate 2-kinase: EJN90_09480.
- Acyl-[acyl-carrier protein] => Acyl phosphate. Acyl-[acyl-carrier protein] + Orthophosphate <=> Acyl phosphate + Acyl-carrier protein (R12240, EC 2.3.1.274). Catalysed by phosphate acyltransferase: plsX (EJN90_11485).
